Organism: Lupinus albus
Source: MapMan bin assignment (PLAZA 5.0)

Genes assigned to this bin (1):
- Lalb_Chr19g0126381

MapMan bin: Cell wall organisation > pectin > rhamnogalacturonan II > biosynthesis > 2-keto-3-deoxymanno-octulosonic acid (KDO) biosynthesis > KDO-8-phosphate synthase
Identifier: 21.3.3.1.2.2
Parent bin: Cell wall organisation > pectin > rhamnogalacturonan II > biosynthesis > 2-keto-3-deoxymanno-octulosonic acid (KDO) biosynthesis
